A KEGG organism pathway
Organism: Planococcus koreensis (Prokaryotes > Bacteria > Bacilli > Planococcus)
The steps and any description are KEGG's general ones. This genome's genes are matched to them by orthology.
Only part of this genome's gene assignments is listed here.

[Genes]
* rpoD (ACM1PH_00340): RNA polymerase primary sigma factor [K03086]

This pathway is Flagellar assembly - Planococcus koreensis.
KEGG pathway pkw02040
Class: Cellular Processes > Cell motility
